# NPHS2
Organism: Homo sapiens
Evidence: text mining, prediction, high-throughput screens or automatic expansion of pathway diagrams; not curated as such by hand
Identifier: Q9NP85
Protein name: Podocin

Text-mined or predicted regulation:
MAFB (Transcription factor MafB) induces transcription of NPHS2 [ExTRI; PMID 12217315]
Transcription factors without a cited paper, each regulates transcription of NPHS2: STAT1 [PAZAR, DoRothEA confidence D]